Organism: Marinobacter vulgaris. Proteins placed by automatic annotation (unreviewed entries).

Sub-pathway: pyridoxine 5'-phosphate from D-erythrose 4-phosphate
Step 2 of 5: 4-phosphoerythronate dehydrogenase (EC 1.1.1.290). Genes: pdxB (DIT71_10075, A0A2V3ZKJ1)
  4-phospho-D-erythronate + NAD(+) = (R)-3-hydroxy-2-oxo-4-phosphooxybutanoate + NADH + H(+) [RHEA:18829]
Step 3 of 5: phosphoserine transaminase (EC 2.6.1.52). Genes: serC (DIT71_06725, A0A2V3ZPD5)
  4-(phosphooxy)-L-threonine + 2-oxoglutarate = (R)-3-hydroxy-2-oxo-4-phosphooxybutanoate + L-glutamate [RHEA:16573]
  O-phospho-L-serine + 2-oxoglutarate = 3-phosphooxypyruvate + L-glutamate [RHEA:14329]
Step 4 of 5: 4-hydroxythreonine-4-phosphate dehydrogenase (EC 1.1.1.262). Genes: pdxA (DIT71_01120, A0A2V3ZPJ3)
  4-(phosphooxy)-L-threonine + NAD(+) = 3-amino-2-oxopropyl phosphate + CO2 + NADH [RHEA:32275]
Step 5 of 5: pyridoxine 5'-phosphate synthase (EC 2.6.99.2). Genes: pdxJ (DIT71_12220, A0A2V3ZJ88)
  3-amino-2-oxopropyl phosphate + 1-deoxy-D-xylulose 5-phosphate = pyridoxine 5'-phosphate + phosphate + 2 H2O + H(+) [RHEA:15265]

Pathway: pyridoxine 5'-phosphate biosynthesis (cofactor biosynthesis) in Marinobacter vulgaris.
